# Glycine, serine and threonine metabolism - Corynebacterium casei
KEGG pathway ccg00260
Organism: Corynebacterium casei (Prokaryotes > Bacteria > Actinomycetota > Corynebacterium)
Projected from a reference pathway through KEGG orthologs, so not all of it need apply to this organism.
Class: Metabolism > Amino acid metabolism

Serine is derived from 3-phospho-D-glycerate, an intermediate of glycolysis, and glycine is derived from serine. Threonine is an essential amino acid, which animals cannot synthesize. In bacteria and plants, threonine is derived from aspartate.

## Threonine biosynthesis, aspartate => homoserine => threonine (module M00018, complete in this genome)
Step 1: L-Aspartate => 4-Phospho-L-aspartate. ATP + L-Aspartate <=> ADP + 4-Phospho-L-aspartate (R00480, EC 2.7.2.4). Catalysed by aspartate kinase: CCASEI_01670.
Step 2: 4-Phospho-L-aspartate => L-Aspartate 4-semialdehyde. L-Aspartate 4-semialdehyde + Orthophosphate + NADP+ <=> 4-Phospho-L-aspartate + NADPH + H+ (R02291, EC 1.2.1.11). Catalysed by aspartate-semialdehyde dehydrogenase: CCASEI_01665.
Step 3: L-Aspartate 4-semialdehyde <=> L-Homoserine. L-Homoserine + NAD+ <=> L-Aspartate 4-semialdehyde + NADH + H+ (R01773, EC 1.1.1.3). Catalysed by homoserine dehydrogenase: CCASEI_08775. Alternatively: L-Homoserine + NADP+ <=> L-Aspartate 4-semialdehyde + NADPH + H+ (R01775, EC 1.1.1.3). Catalysed by homoserine dehydrogenase: CCASEI_08775.
Step 4: L-Homoserine => O-Phospho-L-homoserine. ATP + L-Homoserine <=> ADP + O-Phospho-L-homoserine (R01771, EC 2.7.1.39). Catalysed by homoserine kinase: CCASEI_08770.
Step 5: O-Phospho-L-homoserine => L-Threonine. O-Phospho-L-homoserine + H2O <=> L-Threonine + Orthophosphate (R01466, EC 4.2.3.1). Catalysed by threonine synthase: CCASEI_05240.

## Betaine biosynthesis, choline => betaine (module M00555, complete in this genome)
Step 1: Choline => Betaine aldehyde. Choline + Oxygen <=> Betaine aldehyde + Hydrogen peroxide (R01022, EC 1.1.3.17). Catalysed by choline oxidase: CCASEI_03545.
Step 2: Betaine aldehyde => Betaine. Betaine aldehyde + NAD+ + H2O <=> Betaine + NADH + 2 H+ (R02565, EC 1.2.1.8). Catalysed by betaine-aldehyde dehydrogenase: CCASEI_03550. Alternatively: Betaine aldehyde + NADP+ + H2O <=> Betaine + NADPH + 2 H+ (R02566, EC 1.2.1.8). Catalysed by betaine-aldehyde dehydrogenase: CCASEI_03550. Alternatively: Betaine aldehyde + Oxygen + H2O <=> Betaine + Hydrogen peroxide (R08211, EC 1.1.3.17). Catalysed by choline oxidase: CCASEI_03545.

## Serine biosynthesis, glycerate-3P => serine (module M00020, complete in this genome)
Step 1: 3-Phospho-D-glycerate <=> 3-Phosphonooxypyruvate. 3-Phospho-D-glycerate + NAD+ <=> 3-Phosphonooxypyruvate + NADH + H+ (R01513, EC 1.1.1.95). Catalysed by D-3-phosphoglycerate dehydrogenase / 2-oxoglutarate reductase: CCASEI_08335.
Step 2: 3-Phosphonooxypyruvate <=> O-Phospho-L-serine. O-Phospho-L-serine + 2-Oxoglutarate <=> 3-Phosphonooxypyruvate + L-Glutamate (R04173, EC 2.6.1.52). Catalysed by phosphoserine aminotransferase: CCASEI_10270.
Step 3: O-Phospho-L-serine => L-Serine. O-Phospho-L-serine + H2O <=> L-Serine + Orthophosphate (R00582, EC 3.1.3.3). Catalysed by phosphoserine phosphatase: CCASEI_11455.

## Glycine cleavage system (module M00621, complete in this genome)
Step 1: Glycine + Lipoylprotein <=> [Protein]-S8-aminomethyldihydrolipoyllysine + CO2 (R03425, EC 1.4.4.2). Catalysed by glycine cleavage system P protein (glycine dehydrogenase): CCASEI_05315.
Step 2: [Protein]-S8-aminomethyldihydrolipoyllysine + Tetrahydrofolate <=> Dihydrolipoylprotein + 5,10-Methylenetetrahydrofolate + Ammonia (R04125, EC 2.1.2.10). Catalysed by glycine cleavage system T protein (aminomethyltransferase): CCASEI_05310.
Step 3: Dihydrolipoylprotein => Lipoylprotein. Dihydrolipoylprotein + NAD+ <=> Lipoylprotein + NADH + H+ (R03815, EC 1.8.1.4). Catalysed by dihydrolipoyl dehydrogenase: CCASEI_02080.
Step 4: From the substrate of step 2: Glycine + Tetrahydrofolate => Ammonia + 5,10-Methylenetetrahydrofolate. Glycine + Tetrahydrofolate + NAD+ <=> 5,10-Methylenetetrahydrofolate + Ammonia + CO2 + NADH + H+ (R01221, EC 1.4.1.27). Catalysed by glycine cleavage system P protein (glycine dehydrogenase): CCASEI_05315; dihydrolipoyl dehydrogenase: CCASEI_02080; glycine cleavage system T protein (aminomethyltransferase): CCASEI_05310; glycine cleavage system H protein: CCASEI_05295.

## Betaine degradation, bacteria, betaine => pyruvate (module M00975, partly present)
Step 1: Betaine => N,N-Dimethylglycine. Reaction R13016. No gene is listed for this step.
Step 2: N,N-Dimethylglycine => Sarcosine. Reaction R01564 or R01565 or R13028. No gene is listed for this step.
Step 3: Sarcosine => Glycine. Sarcosine + H2O + Oxygen <=> Glycine + Formaldehyde + Hydrogen peroxide (R00610, EC 1.5.3.1). Catalysed by sarcosine oxidase: CCASEI_00925, CCASEI_01105.
Step 4: Glycine <=> L-Serine. 5,10-Methylenetetrahydrofolate + Glycine + H2O <=> Tetrahydrofolate + L-Serine (R00945, EC 2.1.2.1). Catalysed by glycine hydroxymethyltransferase: CCASEI_09590.
Step 5: L-Serine => Pyruvate. L-Serine <=> Pyruvate + Ammonia (R00220, EC 4.3.1.17, 4.3.1.19). Catalysed by L-serine dehydratase: CCASEI_06845; threonine dehydratase: CCASEI_05665.

## Further reactions
  L-Threonine <=> Glycine. L-Threonine <=> Glycine + Acetaldehyde (R00751, EC 4.1.2.48). Catalysed by threonine aldolase: CCASEI_00570.
  Glycine <=> L-Allothreonine. L-Allothreonine <=> Glycine + Acetaldehyde (R06171, EC 4.1.2.48). Catalysed by threonine aldolase: CCASEI_00570.
  L-Threonine => 2-Oxobutanoate. L-Threonine <=> 2-Oxobutanoate + Ammonia (R00996, EC 4.3.1.19). Catalysed by threonine dehydratase: CCASEI_05665.
  L-Serine => L-Tryptophan. L-Serine + Indoleglycerol phosphate <=> L-Tryptophan + D-Glyceraldehyde 3-phosphate + H2O (R02722, EC 4.2.1.20). Catalysed by tryptophan synthase alpha chain: trpA (CCASEI_13970); tryptophan synthase beta chain: CCASEI_13965.
  D-Glycerate => 2-Phospho-D-glycerate. D-Glycerate + ATP <=> 2-Phospho-D-glycerate + ADP (R08572, EC 2.7.1.165). Catalysed by glycerate 2-kinase: CCASEI_05820, CCASEI_10555.
  2-Phospho-D-glycerate <=> 3-Phospho-D-glycerate (R01518, EC 5.4.2.11). Catalysed by 2,3-bisphosphoglycerate-dependent phosphoglycerate mutase: gpmA (CCASEI_02250).

## Compounds on the reference map, across all species
CO2; Ammonia; Pyruvate; Glycine; Glyoxylate; L-Aspartate; L-Serine; L-Tryptophan; L-Cysteine; Tetrahydrofolate; 2-Oxobutanoate; Choline; 5,10-Methylenetetrahydrofolate; Hydroxypyruvate; L-Threonine; 3-Phospho-D-glycerate; Sarcosine; D-Glycerate; L-Homoserine; Creatine; 5-Aminolevulinate; L-Aspartate 4-semialdehyde; Methylglyoxal; Betaine aldehyde; Guanidinoacetate; 2-Phospho-D-glycerate; Betaine; D-Serine; 1,3-Diaminopropane; O-Phospho-L-serine; N,N-Dimethylglycine; O-Phospho-L-homoserine; [Protein]-S8-aminomethyldihydrolipoyllysine; Aminoacetone; Lipoylprotein; L-Cystathionine; Phosphatidylserine; Dihydrolipoylprotein; 4-Phospho-L-aspartate; (R)-1-Aminopropan-2-ol; 3-Phosphonooxypyruvate; L-2,4-Diaminobutanoate; L-2-Amino-3-oxobutanoic acid; L-Allothreonine; Ectoine; N(gamma)-Acetyldiaminobutyrate; 5-Hydroxyectoine; N(alpha)-Acetyl-L-2,4-diaminobutyrate

## Modules complete in this genome
  Serine biosynthesis, glycerate-3P => serine (M00020)
  Threonine biosynthesis, aspartate => homoserine => threonine (M00018)
  Betaine biosynthesis, choline => betaine (M00555)
  Glycine cleavage system (M00621)

## Related pathways
  Glycolysis / Gluconeogenesis; Citrate cycle (TCA cycle); Purine metabolism; Alanine, aspartate and glutamate metabolism; Cysteine and methionine metabolism; Valine, leucine and isoleucine biosynthesis; Lysine biosynthesis; Arginine and proline metabolism; Cyanoamino acid metabolism; D-Amino acid metabolism; Glycerophospholipid metabolism; Sphingolipid metabolism; Pyruvate metabolism; Glyoxylate and dicarboxylate metabolism; Propanoate metabolism; Methane metabolism; Porphyrin metabolism; Sulfur metabolism
